A KEGG organism pathway
Organism: Vibrio syngnathi (Prokaryotes > Bacteria > other Gammaproteobacteria > Vibrio)
The steps and any description are KEGG's general ones. This genome's genes are matched to them by orthology.

Reaction sequence 1
Step 1: Tetrahydrofolate <=> 5,10-Methylenetetrahydrofolate. 5,10-Methylenetetrahydrofolate + Glycine + H2O <=> Tetrahydrofolate + L-Serine (R00945, EC 2.1.2.1). Catalysed by glycine hydroxymethyltransferase: glyA__1 (K08M4_22740), glyA__3 (K08M4_37900).
Step 2: 5,10-Methylenetetrahydrofolate <=> 5,10-Methenyltetrahydrofolate. 5,10-Methylenetetrahydrofolate + NADP+ <=> 5,10-Methenyltetrahydrofolate + NADPH (R01220, EC 1.5.1.5). Catalysed by methylenetetrahydrofolate dehydrogenase (NADP+) / methenyltetrahydrofolate cyclohydrolase: folD (K08M4_08920).
Step 3: 5,10-Methenyltetrahydrofolate <=> 10-Formyltetrahydrofolate. 5,10-Methenyltetrahydrofolate + H2O <=> 10-Formyltetrahydrofolate + H+ (R01655, EC 3.5.4.9). Catalysed by methylenetetrahydrofolate dehydrogenase (NADP+) / methenyltetrahydrofolate cyclohydrolase: folD.
Step 4: 10-Formyltetrahydrofolate <=> Tetrahydrofolate. Tetrahydrofolate + Formate + ATP <=> ADP + Orthophosphate + 10-Formyltetrahydrofolate (R00943, EC 6.3.4.3). Catalysed by formate--tetrahydrofolate ligase: fhs (K08M4_37810).

Reaction sequence 2
Step 1: Choline => Betaine aldehyde. Choline + Acceptor <=> Betaine aldehyde + Reduced acceptor (R01025, EC 1.1.99.1). Catalysed by choline dehydrogenase: betA (K08M4_30340).
Step 2: Betaine aldehyde => Betaine. Betaine aldehyde + NAD+ + H2O <=> Betaine + NADH + 2 H+ (R02565, EC 1.2.1.8). Catalysed by betaine-aldehyde dehydrogenase: betB (K08M4_30330). Alternatively: Betaine aldehyde + NADP+ + H2O <=> Betaine + NADPH + 2 H+ (R02566, EC 1.2.1.8). Catalysed by betaine-aldehyde dehydrogenase: betB.

Further reactions
- L-Methionine => S-Adenosyl-L-methionine. Orthophosphate + Diphosphate + S-Adenosyl-L-methionine <=> ATP + L-Methionine + H2O (R00177, EC 2.5.1.6). Catalysed by S-adenosylmethionine synthetase: metK (K08M4_04520).
- 5-Methyltetrahydrofolate <=> Tetrahydrofolate. 5-Methyltetrahydrofolate + L-Homocysteine <=> Tetrahydrofolate + L-Methionine (R00946, EC 2.1.1.13). Catalysed by 5-methyltetrahydrofolate--homocysteine methyltransferase: metH (K08M4_26490).
- Tetrahydrofolate <=> 5,10-Methylenetetrahydrofolate. [Protein]-S8-aminomethyldihydrolipoyllysine + Tetrahydrofolate <=> Dihydrolipoylprotein + 5,10-Methylenetetrahydrofolate + Ammonia (R04125, EC 2.1.2.10). Catalysed by glycine cleavage system T protein (aminomethyltransferase): gcvT (K08M4_37880).
- 5,10-Methylenetetrahydrofolate <=> Dihydrofolate. dUMP + 5,10-Methylenetetrahydrofolate <=> Dihydrofolate + dTMP (R02101, EC 2.1.1.45). Catalysed by thymidylate synthase: K08M4_24610.
- Dihydrofolate <=> Tetrahydrofolate. Tetrahydrofolate + NAD+ <=> Dihydrofolate + NADH + H+ (R00936, EC 1.5.1.3). Catalysed by dihydrofolate reductase: K08M4_25990; dihydromonapterin reductase / dihydrofolate reductase: folM (K08M4_16480).
- Dihydrofolate <=> Tetrahydrofolate. Tetrahydrofolate + NADP+ <=> Dihydrofolate + NADPH + H+ (R00939, EC 1.5.1.3). Catalysed by dihydrofolate reductase: K08M4_25990; dihydromonapterin reductase / dihydrofolate reductase: folM.
- 5,10-Methylenetetrahydrofolate => 5-Methyltetrahydrofolate. 5-Methyltetrahydrofolate + NAD+ <=> 5,10-Methylenetetrahydrofolate + NADH + H+ (R07168, EC 1.5.1.54). Catalysed by methylenetetrahydrofolate reductase (NADH): metF (K08M4_02300).
- 5,10-Methenyltetrahydrofolate => Folinic acid. Folinic acid <=> 5,10-Methenyltetrahydrofolate + H2O (R02300, EC 2.1.2.10). Catalysed by glycine cleavage system T protein (aminomethyltransferase): gcvT.
- Folinic acid => 5,10-Methenyltetrahydrofolate. ATP + Folinic acid + H+ <=> ADP + Orthophosphate + 5,10-Methenyltetrahydrofolate (R02301, EC 6.3.3.2). Catalysed by 5-formyltetrahydrofolate cyclo-ligase: K08M4_04690.
- 5,10-Methenyltetrahydrofolate => Tetrahydrofolate. 5'-Phosphoribosylglycinamide + 5,10-Methenyltetrahydrofolate + H2O <=> 5'-Phosphoribosyl-N-formylglycinamide + Tetrahydrofolate (R04326, EC 2.1.2.2). Catalysed by phosphoribosylglycinamide formyltransferase 1: purN (K08M4_22220).
- 10-Formyltetrahydrofolate => Tetrahydrofolate. 10-Formyltetrahydrofolate + H2O <=> Formate + Tetrahydrofolate (R00944, EC 3.5.1.10). Catalysed by formyltetrahydrofolate deformylase: purU (K08M4_21100).
- 10-Formyltetrahydrofolate <=> Tetrahydrofolate. 10-Formyltetrahydrofolate + 5'-Phosphoribosylglycinamide <=> Tetrahydrofolate + 5'-Phosphoribosyl-N-formylglycinamide (R04325, EC 2.1.2.2). Catalysed by phosphoribosylglycinamide formyltransferase 1: purN.
- 10-Formyltetrahydrofolate <=> Tetrahydrofolate. 10-Formyltetrahydrofolate + 1-(5'-Phosphoribosyl)-5-amino-4-imidazolecarboxamide <=> Tetrahydrofolate + 1-(5'-Phosphoribosyl)-5-formamido-4-imidazolecarboxamide (R04560, EC 2.1.2.3). Catalysed by phosphoribosylaminoimidazolecarboxamide formyltransferase / IMP cyclohydrolase: purH (K08M4_01730).
- Folate => Tetrahydrofolate. Tetrahydrofolate + 2 NAD+ <=> Folate + 2 NADH + 2 H+ (R00937, EC 1.5.1.3). Catalysed by dihydrofolate reductase: K08M4_25990.
- Folate => Tetrahydrofolate. Tetrahydrofolate + 2 NADP+ <=> Folate + 2 NADPH + 2 H+ (R00940, EC 1.5.1.3). Catalysed by dihydrofolate reductase: K08M4_25990.
- Folate <=> Dihydrofolate. Dihydrofolate + NAD+ <=> Folate + NADH + H+ (R02235, EC 1.5.1.3). Catalysed by dihydrofolate reductase: K08M4_25990.
- Folate <=> Dihydrofolate. Dihydrofolate + NADP+ <=> Folate + NADPH + H+ (R02236, EC 1.5.1.3). Catalysed by dihydrofolate reductase: K08M4_25990.

Other genes on the map
- gcvP (K08M4_37920): Glycine dehydrogenase (decarboxylating) [K00281; EC 1.4.4.2]
- K08M4_02390: mercury(II) reductase [K00382; EC 1.8.1.4]
- K08M4_05610: mercury(II) reductase [K00382; EC 1.8.1.4]
- gcvH (K08M4_37910): Glycine cleavage system H protein [K02437]

Name of this pathway: One carbon pool by folate - Vibrio syngnathi
KEGG pathway vsy00670
Class: Metabolism > Metabolism of cofactors and vitamins

Modules complete in this genome
- Tetrahydrofolate biosynthesis, GTP => THF (M00126)
- C1-unit interconversion, prokaryotes (M00140)
- Betaine biosynthesis, choline => betaine (M00555)
- Glycine cleavage system (M00621)
